Organism: Blastocystis hominis. Proteins placed by automatic annotation (unreviewed entries).

Sub-pathway: UDP-alpha-D-glucuronate from UDP-alpha-D-glucose
Step 1 of 1: UDP-glucose 6-dehydrogenase (EC 1.1.1.22). Genes: GSBLH_T00003433001 (D8M5Z2)
  UDP-alpha-D-glucose + 2 NAD(+) + H2O = UDP-alpha-D-glucuronate + 2 NADH + 3 H(+) [RHEA:23596]

Pathway: UDP-alpha-D-glucuronate biosynthesis (nucleotide-sugar biosynthesis) in Blastocystis hominis.
